Thiamine biosynthesis in Tichowtungia aerotolerans S-5007

Genome GCF_009905215.1 (Other_Bacteria); 7 of 11 orthologous groups present.

- ThiC, 4-amino-2-methyl-5-hydroxymethylpyrimidine (HMP) synthase ThiC (COG0422; EC 4.1.99.17): GT409_RS12605 (WP_160629424.1, 504 aa)
- ThiD, Hydroxymethylpyrimidine/phosphomethylpyrimidine kinase (COG0351; EC 2.7.1.49;EC 2.7.4.7): GT409_RS13485 (WP_160629583.1, 291 aa)
- ThiS, Sulfur carrier protein ThiS (COG2104): GT409_RS08550 (WP_160628684.1, 66 aa)
- ThiE, Thiamine monophosphate synthase (COG0352; EC 2.5.1.3): GT409_RS08525 (WP_160628679.1, 208 aa)
- ThiG, Thiazole synthase ThiGH, ThiG subunit (COG2022; EC 2.8.1.10): GT409_RS08545 (WP_160628683.1, 254 aa)
- ThiH, 2-iminoacetate synthase ThiH (COG1060; EC 4.1.99.19): GT409_RS08540 (WP_160628682.1, 376 aa), GT409_RS10630 (WP_160629068.1, 467 aa)
- ThiL, Thiamine monophosphate kinase (COG0611; EC 2.7.4.16): GT409_RS07175 (WP_160628385.1, 277 aa)
Not found in this genome: ThiI (COG0301), ThiM (COG2145), ThiN (COG1564), ThiR (COG1992)
